EMBL GEMs Thermaerobacter subterraneus DSM 13965: Glycolysis / Gluconeogenesis
Organism: Thermaerobacter subterraneus DSM 13965
19 reactions and 20 genes.
The model file names no subsystems; reactions are grouped by the subsystem or pathway that their identifiers have in BiGG, VMH, KEGG or MetaCyc, so a group may be only a fragment of its pathway.

1. Alcohol dehydrogenase (ethanol, NADP) (ALCD2y), EC 1.1.1.1, 1.1.1.184, 1.1.1.2
   Ethanol + NADP+ <=> Acetaldehyde + H+ + NADPH  (cytosol)
   Genes: WP_006903589.1

2. Enolase (ENO), EC 4.2.1.11
   D-Glycerate 2-phosphate <=> H2O + Phosphoenolpyruvate  (cytosol)
   Genes: WP_006902895.1

3. Pyruvate kinase (PYK), EC 2.7.1.40
   ADP + H+ + Phosphoenolpyruvate => ATP + Pyruvate  (cytosol)
   Genes: WP_006904460.1 or WP_006905000.1

4. L-lactate dehydrogenase (LDH_L), EC 1.1.1.27
   L-Lactate + NAD+ <=> H+ + NADH + Pyruvate  (cytosol)
   Genes: WP_006903374.1

5. Glycine-cleavage complex (GCCc), EC 1.8.1.4
   NAD+ + Dihydrolipolprotein => H+ + NADH + Lipoylprotein  (cytosol)
   Genes: WP_006903462.1

6. Phosphoglycerate mutase (PGM), EC 5.4.2.12
   D-Glycerate 2-phosphate <=> 3-Phospho-D-glycerate  (cytosol)
   Genes: WP_006902894.1 or WP_006904856.1

7. Phosphoglycerate kinase (PGK), EC 2.7.2.3
   3-Phospho-D-glycerate + ATP <=> 3-Phospho-D-glyceroyl phosphate + ADP  (cytosol)
   Genes: WP_006902892.1

8. Glyceraldehyde-3-phosphate dehydrogenase (GAPD), EC 1.2.1.59
   Glyceraldehyde 3-phosphate + NAD+ + Phosphate <=> 3-Phospho-D-glyceroyl phosphate + H+ + NADH  (cytosol)
   Genes: WP_006902891.1

9. Glyceraldehyde-3-phosphate dehydrogenase (NAD(P)+) (phosphorylating) (GAPDi_nadp), EC 1.2.1.59
   3-Phospho-D-glyceroyl phosphate + H+ + NADPH => Glyceraldehyde 3-phosphate + NADP+ + Phosphate  (cytosol)
   Genes: WP_006902891.1

10. Fructose-bisphosphate aldolase (FBA), EC 4.1.2.13
   D-Fructose 1,6-bisphosphate <=> Dihydroxyacetone phosphate + Glyceraldehyde 3-phosphate  (cytosol)
   Genes: WP_006904381.1 or WP_083855347.1

11. Triose-phosphate isomerase (TPI), EC 5.3.1.1
   Dihydroxyacetone phosphate <=> Glyceraldehyde 3-phosphate  (cytosol)
   Genes: WP_006902892.1 or WP_006902893.1

12. Fructose-bisphosphatase (FBP), EC 3.1.3.11
   D-Fructose 1,6-bisphosphate + H2O => D-Fructose 6-phosphate + Phosphate  (cytosol)
   Genes: WP_006904380.1

13. Phosphofructokinase (PFK), EC 2.7.1.11
   ATP + D-Fructose 6-phosphate => ADP + D-Fructose 1,6-bisphosphate + H+  (cytosol)
   Genes: WP_006904461.1

14. Glucose-6-phosphate isomerase (PGI), EC 5.3.1.9
   D-Glucose 6-phosphate <=> D-Fructose 6-phosphate  (cytosol)

15. Glucose-6-phosphate phosphatase (G6PP), EC 3.1.3.9
   D-Glucose 6-phosphate + H2O => D-Glucose + Phosphate  (cytosol)
   Genes: WP_006904244.1

16. Hexokinase (D-glucose:ATP) (HEX1), EC 2.7.1.2
   ATP + D-Glucose => ADP + D-Glucose 6-phosphate + H+  (cytosol)
   Genes: WP_006903175.1 or WP_006904104.1 or WP_006904335.1

17. Glycogen phosphorylase (GLCP)
   Glycogen + Phosphate => D-Glucose 1-phosphate  (cytosol)

18. Glucose-1-phosphate adenylyltransferase (GLGC), EC 2.7.7.27
   ATP + D-Glucose 1-phosphate + H+ => ADPglucose + Diphosphate  (cytosol)

19. Glycogen synthase (ADPGlc) (GLCS1), EC 2.4.1.21
   ADPglucose => ADP + Glycogen + H+  (cytosol)
   Genes: WP_006903784.1

Genes: WP_006903589.1, WP_006902895.1, WP_006904381.1, WP_083855347.1, WP_006904380.1, WP_006904244.1, WP_006902891.1, WP_006903462.1, WP_006903784.1, WP_006903175.1, WP_006904104.1, WP_006904335.1, WP_006903374.1, WP_006904461.1, WP_006902892.1, WP_006902894.1, WP_006904856.1, WP_006904460.1, WP_006905000.1, WP_006902893.1